A KEGG organism pathway
Organism: Alicyclobacillus cycloheptanicus (Prokaryotes > Bacteria > Bacilli > Alicyclobacillus)
Projected from a reference pathway through KEGG orthologs, so not all of it need apply to this organism.

Interactions and regulation (reference wiring, genes placed by orthology):
* Key: -> activation, -| inhibition, => induced expression, =| repressed expression, --- binding, -+- dissociation, ..> indirect effect, -/- lost interaction, ... state change.
* Orthophosphate is linked to JI721_08415 [phoR] (relation type not given)
* JI721_08415 [phoR] -> JI721_08410 [phoB1] (phosphorylation)
* Bacitracin/Ramoplanin A2/Vancomycin is linked to JI721_11685 [liaS] (relation type not given)
* JI721_11685 [liaS] -> JI721_11690 [liaR] (phosphorylation)
* JI721_11690 [liaR] => JI721_11685 [liaS]; JI721_11690 [liaR]
* Oxygen is linked to JI721_16020 [resE] (relation type not given)
* JI721_16020 [resE] -> JI721_16015 [resD] (phosphorylation)
* JI721_16015 [resD] => JI721_08070 [COX15]
* JI721_06130 [vicK] -> JI721_06135 [vicR] (phosphorylation)
* Nitrogen is linked to JI721_10060 [glnL] (relation type not given)
* rpoN => JI721_15315 [pilA]
* JI721_13420 [arlS] -> JI721_13415 [arlR] (phosphorylation)

Genes:
* JI721_08415: PAS domain-containing protein [K07636; EC 2.7.13.3]
* JI721_08410: response regulator transcription factor [K07658]
* pstS (JI721_08125): phosphate ABC transporter substrate-binding protein PstS [K02040]
* pstS (JI721_14625): phosphate ABC transporter substrate-binding protein PstS [K02040]
* JI721_04435: trypsin-like peptidase domain-containing protein [K04771; EC 3.4.21.107]
* JI721_11300: hypothetical protein [K02406]
* JI721_11305: hypothetical protein [K02406]
* JI721_08510: flagellar motor protein [K02556]
* JI721_16020: HAMP domain-containing protein [K07651; EC 2.7.13.3]
* JI721_16015: response regulator transcription factor [K07775]
* JI721_03590: heme
* JI721_08070: COX15/CtaA family protein [K02259; EC 1.17.99.9]
* JI721_14325: heme
* JI721_06130: HAMP domain-containing protein [K07652; EC 2.7.13.3]
* JI721_06135: response regulator transcription factor [K07668]
* dnaA (JI721_06270): chromosomal replication initiator protein DnaA [K02313]
* JI721_06020: HAMP domain-containing histidine kinase [K10681; EC 2.7.13.3]
* JI721_13420: HAMP domain-containing histidine kinase [K18940; EC 2.7.13.3]
* JI721_13415: response regulator transcription factor [K18941]
* JI721_05810: response regulator [K02490]
* spo0A (JI721_15655): sporulation transcription factor Spo0A [K07699]
* JI721_01585: CoA ester lyase [K01644; EC 4.1.3.34]
* JI721_03305: NAD-dependent malic enzyme [K00027; EC 1.1.1.38]
* JI721_08390: response regulator transcription factor [K07692]
* JI721_11685: HAMP domain-containing protein [K11617; EC 2.7.13.3]
* JI721_11690: response regulator transcription factor [K11618]
* JI721_08490: response regulator [K02282]
* JI721_10060: PAS domain S-box protein [K07708; EC 2.7.13.3]
* JI721_01415: glutamine synthetase [K01915; EC 6.3.1.2]
* glnA (JI721_08320): type I glutamate--ammonia ligase [K01915; EC 6.3.1.2]
* glnA (JI721_16910): type I glutamate--ammonia ligase [K01915; EC 6.3.1.2]
* glnA (JI721_17000): type I glutamate--ammonia ligase [K01915; EC 6.3.1.2]
* JI721_10670: short-chain fatty acid transporter [K02106]
* JI721_05665: acetyl-CoA C-acetyltransferase [K00626; EC 2.3.1.9]
* JI721_05845: acetyl-CoA C-acetyltransferase [K00626; EC 2.3.1.9]
* JI721_10905: thiolase family protein [K00626; EC 2.3.1.9]
* rpoN (JI721_09295): RNA polymerase factor sigma-54 [K03092]
* JI721_15315: prepilin-type N-terminal cleavage/methylation domain-containing protein [K02650]
* JI721_00360: response regulator [K03413]
* JI721_03790: Crp/Fnr family transcriptional regulator [K10914]
* JI721_09425: cytochrome c [K08738]
* wecB (JI721_05670): UDP-N-acetylglucosamine 2-epimerase (non-hydrolyzing) [K01791; EC 5.1.3.14]

The pathway described above: Two-component system - Alicyclobacillus cycloheptanicus
KEGG pathway acyc02020
Class: Environmental Information Processing > Signal transduction
